Organism: Phocaeicola sartorii. Proteins placed by automatic annotation (unreviewed entries).

Member: aldose 1-epimerase (EC 5.1.3.3). Genes: C802_03632 (R9HZX9), C802_02467 (R9I6M4), C802_02464 (R9I6Q9)
  alpha-D-glucose = beta-D-glucose [RHEA:10264]

Pathway: hexose metabolism (carbohydrate metabolism) in Phocaeicola sartorii.
